A KEGG organism pathway
Organism: Homarus americanus (American lobster) (Eukaryotes > Animals > other Arthropods > Crustaceans)
The steps and any description are KEGG's general ones. This genome's genes are matched to them by orthology.

## Reactions
  2-Oxo-3-hydroxy-4-phosphobutanoate <=> O-Phospho-4-hydroxy-L-threonine. O-Phospho-4-hydroxy-L-threonine + 2-Oxoglutarate <=> 2-Oxo-3-hydroxy-4-phosphobutanoate + L-Glutamate (R05085, EC 2.6.1.52). Catalysed by phosphoserine aminotransferase: 121876925.
  Pyridoxine phosphate => Pyridoxal phosphate. Pyridoxine phosphate + Oxygen <=> Hydrogen peroxide + Pyridoxal phosphate (R00278, EC 1.4.3.5). Catalysed by pyridoxamine 5'-phosphate oxidase: 121859153.
  Pyridoxal => Pyridoxal phosphate. ATP + Pyridoxal <=> ADP + Pyridoxal phosphate (R00174, EC 2.7.1.35). Catalysed by pyridoxine kinase: 121874185.
  Pyridoxal phosphate => Pyridoxal. Pyridoxal phosphate + H2O <=> Pyridoxal + Orthophosphate (R00173, EC 3.1.3.74). Catalysed by pyridoxal phosphate phosphatase PHOSPHO2: 121872867.
  Pyridoxine <=> Pyridoxal. Pyridoxine + Oxygen <=> Pyridoxal + Hydrogen peroxide (R01711, EC 1.4.3.5). Catalysed by pyridoxamine 5'-phosphate oxidase: 121859153.
  Pyridoxine => Pyridoxine phosphate. ATP + Pyridoxine <=> ADP + Pyridoxine phosphate (R01909, EC 2.7.1.35). Catalysed by pyridoxine kinase: 121874185.
  Pyridoxine phosphate => Pyridoxine. Pyridoxine + Orthophosphate <=> Pyridoxine phosphate + H2O (R01911, EC 3.1.3.74). Catalysed by pyridoxal phosphate phosphatase PHOSPHO2: 121872867.
  Pyridoxamine phosphate => Pyridoxal phosphate. Pyridoxamine phosphate + H2O + Oxygen <=> Pyridoxal phosphate + Ammonia + Hydrogen peroxide (R00277, EC 1.4.3.5). Catalysed by pyridoxamine 5'-phosphate oxidase: 121859153.
  Pyridoxamine <=> Pyridoxal. Pyridoxamine + H2O + Oxygen <=> Pyridoxal + Ammonia + Hydrogen peroxide (R01710, EC 1.4.3.5). Catalysed by pyridoxamine 5'-phosphate oxidase: 121859153.
  Pyridoxamine => Pyridoxamine phosphate. ATP + Pyridoxamine <=> ADP + Pyridoxamine phosphate (R02493, EC 2.7.1.35). Catalysed by pyridoxine kinase: 121874185.
  Pyridoxamine phosphate => Pyridoxamine. Pyridoxamine + Orthophosphate <=> Pyridoxamine phosphate + H2O (R02494, EC 3.1.3.74). Catalysed by pyridoxal phosphate phosphatase PHOSPHO2: 121872867.

Name of this pathway: Vitamin B6 metabolism - Homarus americanus (American lobster)
KEGG pathway hame00750
Class: Metabolism > Metabolism of cofactors and vitamins
